UMP biosynthesis via de novo pathway in Oxynema aestuarii AP17

Class: Pyrimidine metabolism. Proteins placed by automatic annotation (unreviewed entries).

Sub-pathway: (S)-dihydroorotate from bicarbonate
Step 1 of 3: carbamoyl-phosphate synthase (glutamine-hydrolyzing) (EC 6.3.5.5); glutaminase (EC 3.5.1.2). Genes: carA (HCG48_12290, A0A6H1TYH9)
  hydrogencarbonate + L-glutamine + 2 ATP + H2O = carbamoyl phosphate + L-glutamate + 2 ADP + phosphate + 2 H(+) [RHEA:18633]
  L-glutamine + H2O = L-glutamate + NH4(+) [RHEA:15889]
Step 1 of 3: carbamoyl-phosphate synthase (glutamine-hydrolyzing) (EC 6.3.5.5); carbamoyl-phosphate synthase (ammonia) (EC 6.3.4.16). Genes: carB (HCG48_04340, A0A6H1TTZ8)
  hydrogencarbonate + L-glutamine + 2 ATP + H2O = carbamoyl phosphate + L-glutamate + 2 ADP + phosphate + 2 H(+) [RHEA:18633]
  hydrogencarbonate + NH4(+) + 2 ATP = carbamoyl phosphate + 2 ADP + phosphate + 2 H(+) [RHEA:18029]
Step 2 of 3: aspartate carbamoyltransferase (EC 2.1.3.2). Genes: pyrB (HCG48_10375, A0A6H1TWI0)
  carbamoyl phosphate + L-aspartate = N-carbamoyl-L-aspartate + phosphate + H(+) [RHEA:20013]
Step 3 of 3: dihydroorotase (EC 3.5.2.3). Genes: pyrC (HCG48_18810, A0A6H1U0L9)
  (S)-dihydroorotate + H2O = N-carbamoyl-L-aspartate + H(+) [RHEA:24296]

Sub-pathway: orotate from (S)-dihydroorotate (quinone route)
Step 1 of 1: dihydroorotate dehydrogenase (quinone) (EC 1.3.5.2). Genes: pyrD (HCG48_24055, A0A6H1U380)
  (S)-dihydroorotate + a quinone = orotate + a quinol [RHEA:30187]

Sub-pathway: UMP from orotate
Step 1 of 2: orotate phosphoribosyltransferase (EC 2.4.2.10). Genes: pyrE (HCG48_07815, A0A6H1TWH1)
  orotidine 5'-phosphate + diphosphate = orotate + 5-phospho-alpha-D-ribose 1-diphosphate [RHEA:10380]
Step 2 of 2: orotidine-5'-phosphate decarboxylase (EC 4.1.1.23). Genes: pyrF (HCG48_06870, A0A6H1TUP6)
  orotidine 5'-phosphate + H(+) = UMP + CO2 [RHEA:11596]
Step 2 of 2: orotidine-5'-phosphate decarboxylase (EC 4.1.1.23); orotate phosphoribosyltransferase (EC 2.4.2.10). Genes: pyrE (HCG48_23260, A0A6H1U463)
  orotidine 5'-phosphate + H(+) = UMP + CO2 [RHEA:11596]
  orotidine 5'-phosphate + diphosphate = orotate + 5-phospho-alpha-D-ribose 1-diphosphate [RHEA:10380]

Not placed at a step:
Other members. Genes: HCG48_06495 (A0A6H1TVM8)
